# Porphyrin metabolism - Caminibacter pacificus
KEGG pathway cpaf00860
Organism: Caminibacter pacificus (Prokaryotes > Bacteria > Campylobacterota > Caminibacter)
The steps and any description are KEGG's general ones. This genome's genes are matched to them by orthology.
Class: Metabolism > Metabolism of cofactors and vitamins

Heme biosynthesis, plants and bacteria, glutamate => heme (module M00121, complete in this genome):
Step 1: L-Glutamate => L-Glutamyl-tRNA(Glu). tRNA(Glu) + L-Glutamate + ATP <=> L-Glutamyl-tRNA(Glu) + Diphosphate + AMP (R05578, EC 6.1.1.17). Catalysed by glutamyl-tRNA synthetase: C6V80_00540.
Step 2: L-Glutamyl-tRNA(Glu) => (S)-4-Amino-5-oxopentanoate. L-Glutamyl-tRNA(Glu) + NADPH + H+ <=> (S)-4-Amino-5-oxopentanoate + tRNA(Glu) + NADP+ (R04109, EC 1.2.1.70). Catalysed by glutamyl-tRNA reductase: C6V80_06665.
Step 3: (S)-4-Amino-5-oxopentanoate => 5-Aminolevulinate. 5-Aminolevulinate <=> (S)-4-Amino-5-oxopentanoate (R02272, EC 5.4.3.8). Catalysed by glutamate-1-semialdehyde 2,1-aminomutase: hemL (C6V80_02940).
Step 4: 5-Aminolevulinate => Porphobilinogen. 2 5-Aminolevulinate <=> Porphobilinogen + 2 H2O (R00036, EC 4.2.1.24). Catalysed by porphobilinogen synthase: hemB (C6V80_06655).
Step 5: Porphobilinogen => Hydroxymethylbilane. 4 Porphobilinogen + H2O <=> Hydroxymethylbilane + 4 Ammonia (R00084, EC 2.5.1.61). Catalysed by hydroxymethylbilane synthase: hemC (C6V80_06650).
Step 6: Hydroxymethylbilane => Uroporphyrinogen III. Hydroxymethylbilane <=> Uroporphyrinogen III + H2O (R03165, EC 4.2.1.75). Catalysed by uroporphyrinogen-III synthase: C6V80_04960.
Step 7: Uroporphyrinogen III => Coproporphyrinogen III. Uroporphyrinogen III <=> Coproporphyrinogen III + 4 CO2 (R03197, EC 4.1.1.37). Catalysed by uroporphyrinogen decarboxylase: C6V80_06660.
Step 8: Coproporphyrinogen III => Protoporphyrinogen IX. Coproporphyrinogen III + 2 S-Adenosyl-L-methionine <=> Protoporphyrinogen IX + 2 CO2 + 2 L-Methionine + 2 5'-Deoxyadenosine (R06895, EC 1.3.98.3). Catalysed by oxygen-independent coproporphyrinogen III oxidase: hemN (C6V80_06645).
Step 9: Protoporphyrinogen IX => Protoporphyrin. Protoporphyrinogen IX + 3 Oxygen <=> Protoporphyrin + 3 Hydrogen peroxide (R03222, EC 1.3.3.4). Catalysed by protoporphyrinogen/coproporphyrinogen III oxidase: hemG (C6V80_06760).
Step 10: Protoporphyrin => Heme. Protoporphyrin + Fe2+ <=> Heme + 2 H+ (R00310, EC 4.98.1.1). Catalysed by protoporphyrin/coproporphyrin ferrochelatase: hemH (C6V80_03285).

Heme biosynthesis, bacteria, glutamyl-tRNA => coproporphyrin III => heme (module M00926, partly present):
Step 1: L-Glutamyl-tRNA(Glu) => (S)-4-Amino-5-oxopentanoate. Reaction R04109 (C6V80_06665), as in step 2 of module M00121.
Step 2: (S)-4-Amino-5-oxopentanoate => 5-Aminolevulinate. Reaction R02272 (hemL), as in step 3 of module M00121.
Step 3: 5-Aminolevulinate => Porphobilinogen. Reaction R00036 (hemB), as in step 4 of module M00121.
Step 4: Porphobilinogen => Hydroxymethylbilane. Reaction R00084 (hemC), as in step 5 of module M00121.
Step 5: Hydroxymethylbilane => Uroporphyrinogen III. Reaction R03165 (C6V80_04960), as in step 6 of module M00121.
Step 6: Uroporphyrinogen III => Coproporphyrinogen III. Reaction R03197 (C6V80_06660), as in step 7 of module M00121.
Step 7: Coproporphyrinogen III => Coproporphyrin III. Coproporphyrinogen III + 3 Oxygen <=> Coproporphyrin III + 3 Hydrogen peroxide (R04178, EC 1.3.3.15). Catalysed by protoporphyrinogen/coproporphyrinogen III oxidase: hemG.
Step 8: Coproporphyrin III => Fe-coproporphyrin III. Fe-coproporphyrin III + 2 H+ <=> Coproporphyrin III + Fe2+ (R11329, EC 4.99.1.9). Catalysed by protoporphyrin/coproporphyrin ferrochelatase: hemH.
Step 9: Fe-coproporphyrin III => Heme. Reaction R11522. No gene is listed for this step.

Further reactions:
Uroporphyrinogen I => Coproporphyrinogen I. Uroporphyrinogen I <=> Coproporphyrinogen I + 4 CO2 (R04972, EC 4.1.1.37). Catalysed by uroporphyrinogen decarboxylase: C6V80_06660.
Geranylgeranyl bacteriochlorophyllide b => Bacteriochlorophyll b. Geranylgeranyl bacteriochlorophyllide b + 3 NADPH + 3 H+ <=> Bacteriochlorophyll b + 3 NADP+ (R11518, EC 1.3.1.111). Catalysed by geranylgeranyl diphosphate/geranylgeranyl-bacteriochlorophyllide a reductase: C6V80_00880.
Geranylgeranyl bacteriochlorophyllide a => Bacteriochlorophyll a. Bacteriochlorophyll a + 3 NADP+ <=> Geranylgeranyl bacteriochlorophyllide a + 3 NADPH + 3 H+ (R11226, EC 1.3.1.111). Catalysed by geranylgeranyl diphosphate/geranylgeranyl-bacteriochlorophyllide a reductase: C6V80_00880.
Fe2+ => Fe3+. Oxygen + 4 Fe2+ + 4 H+ <=> 4 Fe3+ + 2 H2O (R00078, EC 1.16.3.1). Catalysed by bacterioferritin: C6V80_04790.

Modules complete in this genome:
Heme biosynthesis, plants and bacteria, glutamate => heme (M00121)
